Pathway: Porphyrin metabolism - Comamonas aquatica
KEGG pathway caqt00860
Organism: Comamonas aquatica (Prokaryotes > Bacteria > Betaproteobacteria > Comamonas)
Projected from a reference pathway through KEGG orthologs, so not all of it need apply to this organism.
Class: Metabolism > Metabolism of cofactors and vitamins

Porphyrins are a group of chemical compounds with the backbone ring structure consisting of four linked pyrrole units. Metal complexes of porphyrins, as well as those of corrinoids with the one-carbon shorter ring structure, play important biological roles. They include iron-containing heme, magnesium-containing chlorophyll, nickel-containing coenzyme F430 and cobalt-containing cobamide (such as vitamin B12 coenzyme) as shown in this map.

## Heme biosynthesis, plants and bacteria, glutamate => heme (module M00121, complete in this genome)
1) L-Glutamate => L-Glutamyl-tRNA(Glu). tRNA(Glu) + L-Glutamate + ATP <=> L-Glutamyl-tRNA(Glu) + Diphosphate + AMP (R05578, EC 6.1.1.17). Catalysed by glutamyl-tRNA synthetase: KAQ61_04900.
2) L-Glutamyl-tRNA(Glu) => (S)-4-Amino-5-oxopentanoate. L-Glutamyl-tRNA(Glu) + NADPH + H+ <=> (S)-4-Amino-5-oxopentanoate + tRNA(Glu) + NADP+ (R04109, EC 1.2.1.70). Catalysed by glutamyl-tRNA reductase: KAQ61_00805.
3) (S)-4-Amino-5-oxopentanoate => 5-Aminolevulinate. 5-Aminolevulinate <=> (S)-4-Amino-5-oxopentanoate (R02272, EC 5.4.3.8). Catalysed by glutamate-1-semialdehyde 2,1-aminomutase: hemL (KAQ61_13085).
4) 5-Aminolevulinate => Porphobilinogen. 2 5-Aminolevulinate <=> Porphobilinogen + 2 H2O (R00036, EC 4.2.1.24). Catalysed by porphobilinogen synthase: hemB (KAQ61_17570).
5) Porphobilinogen => Hydroxymethylbilane. 4 Porphobilinogen + H2O <=> Hydroxymethylbilane + 4 Ammonia (R00084, EC 2.5.1.61). Catalysed by hydroxymethylbilane synthase: hemC (KAQ61_11000).
6) Hydroxymethylbilane => Uroporphyrinogen III. Hydroxymethylbilane <=> Uroporphyrinogen III + H2O (R03165, EC 4.2.1.75). Catalysed by uroporphyrinogen III methyltransferase / synthase: KAQ61_11010.
7) Uroporphyrinogen III => Coproporphyrinogen III. Uroporphyrinogen III <=> Coproporphyrinogen III + 4 CO2 (R03197, EC 4.1.1.37). Catalysed by uroporphyrinogen decarboxylase: KAQ61_18055.
8) Coproporphyrinogen III => Protoporphyrinogen IX. Coproporphyrinogen III + Oxygen <=> Protoporphyrinogen IX + 2 CO2 + 2 H2O (R03220, EC 1.3.3.3). Catalysed by coproporphyrinogen III oxidase: hemF (KAQ61_06345). Alternatively: Coproporphyrinogen III + 2 S-Adenosyl-L-methionine <=> Protoporphyrinogen IX + 2 CO2 + 2 L-Methionine + 2 5'-Deoxyadenosine (R06895, EC 1.3.98.3). Catalysed by oxygen-independent coproporphyrinogen III oxidase: hemN (KAQ61_04235).
9) Protoporphyrinogen IX => Protoporphyrin. Protoporphyrinogen IX + 3 Acceptor <=> Protoporphyrin + 3 Reduced acceptor (R12605, EC 1.3.99.-). Catalysed by protoporphyrinogen IX oxidase: KAQ61_17575.
10) Protoporphyrin => Heme. Protoporphyrin + Fe2+ <=> Heme + 2 H+ (R00310, EC 4.98.1.1). Catalysed by protoporphyrin/coproporphyrin ferrochelatase: KAQ61_10055.

## Cobalamin biosynthesis, cobyrinate a,c-diamide => cobalamin (module M00122, complete in this genome)
1) Cob(II)yrinate a,c diamide => Adenosyl cobyrinate a,c diamide. 2 ATP + 2 Cob(II)yrinate a,c diamide + [Reduced NADPH---hemoprotein reductase] <=> 2 Triphosphate + 2 Adenosyl cobyrinate a,c diamide + [Oxidized NADPH---hemoprotein reductase] (R12184, EC 2.5.1.17). Catalysed by cob(I)alamin adenosyltransferase: KAQ61_16795; cob(I)alamin adenosyltransferase: cobO (KAQ61_05820), cobO (KAQ61_10235).
2) Adenosyl cobyrinate a,c diamide => Adenosyl cobyrinate hexaamide. Adenosyl cobyrinate a,c diamide + 4 L-Glutamine + 4 ATP + 4 H2O <=> Adenosyl cobyrinate hexaamide + 4 L-Glutamate + 4 Orthophosphate + 4 ADP (R05225, EC 6.3.5.10). Catalysed by adenosylcobyric acid synthase: KAQ61_10215.
3) Adenosyl cobyrinate hexaamide => Adenosyl cobinamide. ATP + Adenosyl cobyrinate hexaamide + (R)-1-Aminopropan-2-ol <=> ADP + Orthophosphate + Adenosyl cobinamide (R07302, EC 6.3.1.10). Catalysed by adenosylcobinamide-phosphate synthase: KAQ61_01500, cobD (KAQ61_10225).
4) Adenosyl cobinamide => Adenosyl cobinamide phosphate. Adenosyl cobinamide + ATP <=> Adenosyl cobinamide phosphate + ADP (R05221, EC 2.7.1.156). Catalysed by adenosylcobinamide kinase / adenosylcobinamide-phosphate guanylyltransferase: KAQ61_10260. Alternatively: Adenosyl cobinamide + GTP <=> Adenosyl cobinamide phosphate + GDP (R06558, EC 2.7.1.156). Catalysed by adenosylcobinamide kinase / adenosylcobinamide-phosphate guanylyltransferase: KAQ61_10260.
  Alternative to steps 3-4: Adenosyl cobyrinate hexaamide => Adenosyl cobinamide phosphate. Adenosyl cobyrinate hexaamide + D-1-Aminopropan-2-ol O-phosphate + ATP <=> Adenosyl cobinamide phosphate + ADP + Orthophosphate (R06529, EC 6.3.1.10). Catalysed by adenosylcobinamide-phosphate synthase: KAQ61_01500, cobD.
5) Adenosyl cobinamide phosphate => Adenosine-GDP-cobinamide. Adenosyl cobinamide phosphate + GTP <=> Adenosine-GDP-cobinamide + Diphosphate (R05222, EC 2.7.7.62). Catalysed by adenosylcobinamide kinase / adenosylcobinamide-phosphate guanylyltransferase: KAQ61_10260.
6) New starting compound: Dimethylbenzimidazole => N1-(5-Phospho-alpha-D-ribosyl)-5,6-dimethylbenzimidazole. Nicotinate D-ribonucleotide + Dimethylbenzimidazole <=> Nicotinate + N1-(5-Phospho-alpha-D-ribosyl)-5,6-dimethylbenzimidazole + H+ (R04148, EC 2.4.2.21). Catalysed by nicotinate-nucleotide--dimethylbenzimidazole phosphoribosyltransferase: cobT (KAQ61_10205).
7) N1-(5-Phospho-alpha-D-ribosyl)-5,6-dimethylbenzimidazole => alpha-Ribazole. N1-(5-Phospho-alpha-D-ribosyl)-5,6-dimethylbenzimidazole + H2O <=> alpha-Ribazole + Orthophosphate (R04594, EC 3.1.3.73). Catalysed by alpha-ribazole phosphatase: KAQ61_14225.
8) Adenosine-GDP-cobinamide + alpha-Ribazole => Cobamide coenzyme. Cobamide coenzyme + GMP <=> Adenosine-GDP-cobinamide + alpha-Ribazole (R05223, EC 2.7.8.26). Catalysed by adenosylcobinamide-GDP ribazoletransferase: KAQ61_14220.

## Cobalamin biosynthesis, aerobic, uroporphyrinogen III => precorrin 2 => cobyrinate a,c-diamide (module M00925, partly present)
1) Uroporphyrinogen III => Precorrin 2. 2 S-Adenosyl-L-methionine + Uroporphyrinogen III <=> 2 S-Adenosyl-L-homocysteine + Precorrin 2 (R03194, EC 2.1.1.107). Catalysed by uroporphyrin-III C-methyltransferase: cobA (KAQ61_12315), cobA (KAQ61_03240); uroporphyrinogen III methyltransferase / synthase: KAQ61_11010.
2) Precorrin 2 => Precorrin 3A. S-Adenosyl-L-methionine + Precorrin 2 <=> S-Adenosyl-L-homocysteine + Precorrin 3A + H+ (R03948, EC 2.1.1.130). Catalysed by precorrin-2/cobalt-factor-2 C20-methyltransferase: cobI (KAQ61_16495).
3) Precorrin 3A => Precorrin 3B. Precorrin 3A + Oxygen + NADH + H+ <=> Precorrin 3B + NAD+ + H2O (R05217, EC 1.14.13.83). Catalysed by precorrin-3B synthase: KAQ61_16485.
4) Precorrin 3B => Precorrin 4. S-Adenosyl-L-methionine + Precorrin 3B <=> S-Adenosyl-L-homocysteine + Precorrin 4 (R05180, EC 2.1.1.131). Catalysed by precorrin-3B C17-methyltransferase / cobalt-factor III methyltransferase: cobJ (KAQ61_16500).
5) Precorrin 4 => Precorrin 5. S-Adenosyl-L-methionine + Precorrin 4 <=> S-Adenosyl-L-homocysteine + Precorrin 5 (R05181, EC 2.1.1.133). Catalysed by precorrin-4/cobalt-precorrin-4 C11-methyltransferase: cobM (KAQ61_16520).
6) Precorrin 5 => Precorrin 6X. Precorrin 6X + Acetate + S-Adenosyl-L-homocysteine <=> Precorrin 5 + S-Adenosyl-L-methionine + H2O (R05219, EC 2.1.1.152). Catalysed by precorrin-6A synthase: cobF (KAQ61_16525).
7) Precorrin 6X => Precorrin 6Y. Precorrin 6Y + NADP+ <=> Precorrin 6X + NADPH + H+ (R05150, EC 1.3.1.54). Catalysed by precorrin-6A/cobalt-precorrin-6A reductase: KAQ61_16505.
8) Precorrin 6Y => Precorrin 8X. 2 S-Adenosyl-L-methionine + Precorrin 6Y <=> 2 S-Adenosyl-L-homocysteine + Precorrin 8X + CO2 (R05149, EC 2.1.1.132). Catalysed by precorrin-6B C5,15-methyltransferase / cobalt-precorrin-6B C5,C15-methyltransferase: cbiE (KAQ61_16510).
9) Precorrin 8X <=> Hydrogenobyrinate (R05177, EC 5.4.99.61). Catalysed by precorrin-8X/cobalt-precorrin-8 methylmutase: KAQ61_16490.
10) Hydrogenobyrinate => Hydrogenobyrinate a,c diamide. Hydrogenobyrinate + 2 L-Glutamine + 2 ATP + 2 H2O <=> Hydrogenobyrinate a,c diamide + 2 Orthophosphate + 2 L-Glutamate + 2 ADP (R05224, EC 6.3.5.9). Catalysed by cobyrinic acid a,c-diamide synthase: KAQ61_10265.
11) Hydrogenobyrinate a,c diamide => Cob(II)yrinate a,c diamide. Hydrogenobyrinate a,c diamide + Cobalt ion + ATP + H2O <=> Cob(II)yrinate a,c diamide + Orthophosphate + ADP + H+ (R05227, EC 6.6.1.2). Catalysed by cobaltochelatase CobN: cobN (KAQ61_05845).

## Cobalamin biosynthesis, anaerobic, uroporphyrinogen III => sirohydrochlorin => cobyrinate a,c-diamide (module M00924, partly present)
1) Uroporphyrinogen III => Precorrin 2. Reaction R03194 (cobA, KAQ61_11010), as in step 1 of module M00925.
2) Precorrin 2 => Sirohydrochlorin. Reaction R03947. No gene is listed for this step.
3) Sirohydrochlorin => Cobalt-sirohydrochlorin. Sirohydrochlorin + Cobalt ion <=> Cobalt-sirohydrochlorin + 2 H+ (R05807, EC 4.99.1.3). Catalysed by sirohydrochlorin cobaltochelatase: KAQ61_06555.
4) Cobalt-sirohydrochlorin => Cobalt-factor III. Cobalt-sirohydrochlorin + S-Adenosyl-L-methionine <=> Cobalt-factor III + S-Adenosyl-L-homocysteine (R05808, EC 2.1.1.151). Catalysed by precorrin-2/cobalt-factor-2 C20-methyltransferase: cobI.
5) Cobalt-factor III => Cobalt-precorrin 4. S-Adenosyl-L-methionine + Cobalt-factor III + Reduced acceptor <=> S-Adenosyl-L-homocysteine + Cobalt-precorrin 4 + Acceptor (R11580, EC 2.1.1.272). Catalysed by precorrin-3B C17-methyltransferase / cobalt-factor III methyltransferase: cobJ.
6) Cobalt-precorrin 4 => Cobalt-precorrin 5A. Cobalt-precorrin 4 + S-Adenosyl-L-methionine <=> Cobalt-precorrin 5A + S-Adenosyl-L-homocysteine (R05810, EC 2.1.1.271). Catalysed by precorrin-4/cobalt-precorrin-4 C11-methyltransferase: cobM.
7) Cobalt-precorrin 5A => Cobalt-precorrin 5B. Cobalt-precorrin 5A + H2O <=> Cobalt-precorrin 5B + Acetaldehyde (R07772, EC 3.7.1.12). Catalysed by cobalt-precorrin 5A hydrolase: KAQ61_16515.
8) Cobalt-precorrin 5B => Cobalt-precorrin 6. Reaction R07773. No gene is listed for this step.
9) Cobalt-precorrin 6 => Cobalt-dihydro-precorrin 6. Cobalt-precorrin 6 + NADH + H+ <=> Cobalt-dihydro-precorrin 6 + NAD+ (R05812, EC 1.3.1.106). Catalysed by precorrin-6A/cobalt-precorrin-6A reductase: KAQ61_16505.
10) Cobalt-dihydro-precorrin 6 => Cobalt-precorrin 7. Cobalt-dihydro-precorrin 6 + S-Adenosyl-L-methionine <=> Cobalt-precorrin 7 + S-Adenosyl-L-homocysteine + CO2 (R07774, EC 2.1.1.196). Catalysed by precorrin-6B C5,15-methyltransferase / cobalt-precorrin-6B C5,C15-methyltransferase: cbiE.
11) Cobalt-precorrin 7 => Cobalt-precorrin 8. Cobalt-precorrin 7 + S-Adenosyl-L-methionine <=> Cobalt-precorrin 8 + S-Adenosyl-L-homocysteine (R07775, EC 2.1.1.289). Catalysed by precorrin-6B C5,15-methyltransferase / cobalt-precorrin-6B C5,C15-methyltransferase: cbiE.
12) Cobalt-precorrin 8 <=> Cobyrinate (R05814, EC 5.4.99.60). Catalysed by precorrin-8X/cobalt-precorrin-8 methylmutase: KAQ61_16490.
13) Cobyrinate => Cob(II)yrinate a,c diamide. Cobyrinate + 2 L-Glutamine + 2 ATP + 2 H2O <=> Cob(II)yrinate a,c diamide + 2 L-Glutamate + 2 ADP + 2 Orthophosphate (R05815, EC 6.3.5.11). Catalysed by cobyrinic acid a,c-diamide synthase: KAQ61_10265.

## Further reactions
  Coproporphyrin III => Fe-coproporphyrin III. Fe-coproporphyrin III + 2 H+ <=> Coproporphyrin III + Fe2+ (R11329, EC 4.99.1.9). Catalysed by protoporphyrin/coproporphyrin ferrochelatase: KAQ61_10055.
  Cob(I)yrinate a,c diamide => Adenosyl cobyrinate a,c diamide. Cob(I)yrinate a,c diamide + ATP <=> Adenosyl cobyrinate a,c diamide + Triphosphate (R05220, EC 2.5.1.17). Catalysed by cob(I)alamin adenosyltransferase: KAQ61_16795; cob(I)alamin adenosyltransferase: cobO.
  Uroporphyrinogen I => Coproporphyrinogen I. Uroporphyrinogen I <=> Coproporphyrinogen I + 4 CO2 (R04972, EC 4.1.1.37). Catalysed by uroporphyrinogen decarboxylase: KAQ61_18055.
  Protoporphyrin => Magnesium protoporphyrin. ATP + Protoporphyrin + Magnesium cation + H2O <=> ADP + Orthophosphate + Magnesium protoporphyrin + 2 H+ (R03877, EC 6.6.1.1). Catalysed by magnesium chelatase subunit I: KAQ61_05850.
  Fe2+ => Fe3+. Oxygen + 4 Fe2+ + 4 H+ <=> 4 Fe3+ + 2 H2O (R00078, EC 1.16.3.1). Catalysed by bacterioferritin: bfr (KAQ61_11160), bfr (KAQ61_04155).
  Heme => Heme O. Heme + H2O + trans,trans-Farnesyl diphosphate <=> Heme O + Diphosphate (R07411, EC 2.5.1.141). Catalysed by heme o synthase: KAQ61_00250.
  Heme O => Heme A. Heme O + H2O + 2 Acceptor <=> Heme A + 2 Reduced acceptor (R07412, EC 1.17.99.9). Catalysed by heme a synthase: KAQ61_00255.
  Cob(I)alamin => Cobamide coenzyme. ATP + Cob(I)alamin <=> Triphosphate + Cobamide coenzyme (R01492, EC 2.5.1.17). Catalysed by cob(I)alamin adenosyltransferase: KAQ61_16795; cob(I)alamin adenosyltransferase: cobO.
  Cobinamide => Adenosyl cobinamide. ATP + Cobinamide <=> Triphosphate + Adenosyl cobinamide (R07268, EC 2.5.1.17). Catalysed by cob(I)alamin adenosyltransferase: KAQ61_16795; cob(I)alamin adenosyltransferase: cobO.

## Modules complete in this genome
  Heme biosynthesis, plants and bacteria, glutamate => heme (M00121)
  Cobalamin biosynthesis, cobyrinate a,c-diamide => cobalamin (M00122)
